Pantothenate biosynthesis I

Organism: Zoysia japonica
Source: Plant Reactome R-ZJA-1119496; GO: pantothenate biosynthetic process (GO:0015940)

Inferred computationally, by protein orthology, from the curated rice pathway; names of forms and residue numbers follow that pathway's proteins.

Part of: Cofactor biosyntheses

Steps in order:

Reaction 1: Branched-chain amino acid aminotransferase
Equation: 2OG + L-Val → KIV + L-Glu
Compartment: cytosol
Catalysed by: Homologues of aminotransferase domain containing protein (LOC_OS04G47190.1), branched-chain-amino-acid:2-oxoglutarate transaminase activity (EC 2.6.1.42)
Where:
  2OG = 2-oxoglutarate(2-)
  L-Val = L-valine zwitterion
  KIV = 3-methyl-2-oxobutanoate
  L-Glu = L-glutamate(1-)
  Homologues of aminotransferase domain containing protein (LOC_OS04G47190.1) = any of Zjn_sc00003.1.g07440.1.sm.mkhc, Zjn_sc00002.1.g09450.1.sm.mkhc, Zjn_sc00002.1.g17400.1.sm.mkhc, Zjn_sc00102.1.g00580.1.am.mkhc
Follows, from another pathway: dihydroxy-acid dehydratase (in Valine biosynthesis)
Followed by: step 2

Reaction 2: 3-methyl-2-oxobutanoate hydroxymethyltransferase
Equation: 5,10-methylene-THF + KIV + H2O → 2-dehydropantoate + THF
Compartment: cytosol
Catalysed by: Homologues of 3-methyl-2-oxobutanoate hydroxymethyltransferase (LOC_OS01G12560.1), 3-methyl-2-oxobutanoate hydroxymethyltransferase activity (EC 2.1.2.11)
Where:
  5,10-methylene-THF = (6R)-5,10-methylenetetrahydrofolic acid
  2-dehydropantoate = 2-dehydropantoic acid
  THF = (6S)-5,6,7,8-tetrahydrofolate(2-)
  Homologues of 3-methyl-2-oxobutanoate hydroxymethyltransferase (LOC_OS01G12560.1) = any of Zjn_sc00043.1.g04440.1.am.mk, Zjn_sc00026.1.g00710.1.sm.mk
Followed by: step 3

Reaction 3: 2-dehydropantoate 2-reductase
Equation: 2-dehydropantoate + NADPH + H+ → L-pantoate + NADP+
Compartment: cytosol
Catalysed by: Zjn_sc00030.1.g00750.1.sm.mkhc, 2-dehydropantoate 2-reductase activity (EC 1.1.1.169)
Where:
  L-pantoate = (R)-pantoate
Followed by: step 4

Reaction 4: Pantoate--beta-alanine ligase
Equation: L-pantoate + b-Ala + ATP → PanK + PPi + AMP
Compartment: cytosol
Catalysed by: Zjn_sc00013.1.g10220.1.am.mkhc, pantoate-beta-alanine ligase activity (EC 6.3.2.1)
Where:
  b-Ala = beta-alanine zwitterion
  PanK = (R)-pantothenate
Leads on, in another pathway, to: Pantothenate kinase (in Pantothenate and coenzyme A biosynthesis III)

Genes (8): Zjn_sc00002.1.g09450.1.sm.mkhc, Zjn_sc00002.1.g17400.1.sm.mkhc, Zjn_sc00003.1.g07440.1.sm.mkhc, Zjn_sc00013.1.g10220.1.am.mkhc, Zjn_sc00026.1.g00710.1.sm.mk, Zjn_sc00030.1.g00750.1.sm.mkhc, Zjn_sc00043.1.g04440.1.am.mk, Zjn_sc00102.1.g00580.1.am.mkhc